Tetrahydrofolate biosynthesis in Compostimonas suwonensis

Class: Cofactor biosynthesis. Proteins placed by automatic annotation (unreviewed entries).

Sub-pathway: 2-amino-4-hydroxy-6-hydroxymethyl-7,8-dihydropteridine diphosphate from 7,8-dihydroneopterin triphosphate
Step 4 of 4: 2-amino-4-hydroxy-6-hydroxymethyldihydropteridine diphosphokinase (EC 2.7.6.3); dihydroneopterin aldolase (EC 4.1.2.25). Genes: CLV54_0634 (A0A2M9C4Z5)
  6-hydroxymethyl-7,8-dihydropterin + ATP = (7,8-dihydropterin-6-yl)methyl diphosphate + AMP + H(+) [RHEA:11412]
  7,8-dihydroneopterin = 6-hydroxymethyl-7,8-dihydropterin + glycolaldehyde [RHEA:10540]

Sub-pathway: 7,8-dihydrofolate from 2-amino-4-hydroxy-6-hydroxymethyl-7,8-dihydropteridine diphosphate and 4-aminobenzoate
Step 1 of 2: dihydropteroate synthase (EC 2.5.1.15). Genes: CLV54_0633 (A0A2M9C548)
  (7,8-dihydropterin-6-yl)methyl diphosphate + 4-aminobenzoate = 7,8-dihydropteroate + diphosphate [RHEA:19949]

Sub-pathway: 5,6,7,8-tetrahydrofolate from 7,8-dihydrofolate
Step 1 of 1: dihydrofolate reductase (EC 1.5.1.3). Genes: CLV54_1091 (A0A2M9BZD6)
  (6S)-5,6,7,8-tetrahydrofolate + NADP(+) = 7,8-dihydrofolate + NADPH + H(+) [RHEA:15009]

Not placed at a step:
Other members. Genes: CLV54_1766 (A0A2M9BVL7)
